# Carbon fixation in photosynthetic organisms - Dyadobacter endophyticus
KEGG pathway dend00710
Organism: Dyadobacter endophyticus (Prokaryotes > Bacteria > Bacteroidota > Dyadobacter)
Genes are placed on KEGG's reference pathway by orthology. The organism may not use every step.
Only part of this genome's gene assignments is listed here.
Class: Metabolism > Energy metabolism

## Reactions
D-Glyceraldehyde 3-phosphate <=> Glycerone phosphate (R01015, EC 5.3.1.1). Catalysed by triosephosphate isomerase (TIM): tpiA (ACN9ML_22355).
D-Fructose 1,6-bisphosphate => D-Fructose 6-phosphate. D-Fructose 1,6-bisphosphate + H2O <=> D-Fructose 6-phosphate + Orthophosphate (R00762, EC 3.1.3.11). Catalysed by fructose-1,6-bisphosphatase I: fbp (ACN9ML_23455).
D-Fructose 6-phosphate + D-Glyceraldehyde 3-phosphate <=> D-Erythrose 4-phosphate + D-Xylulose 5-phosphate (R01067, EC 2.2.1.1). Catalysed by transketolase: ACN9ML_12960, ACN9ML_17005, ACN9ML_17010, ACN9ML_28680.
D-Erythrose 4-phosphate + D-Fructose 6-phosphate => Sedoheptulose 7-phosphate + D-Glyceraldehyde 3-phosphate. Sedoheptulose 7-phosphate + D-Glyceraldehyde 3-phosphate <=> D-Erythrose 4-phosphate + D-Fructose 6-phosphate (R08575, EC 2.2.1.2). Catalysed by transaldolase: fsa (ACN9ML_28385).
Sedoheptulose 7-phosphate + D-Glyceraldehyde 3-phosphate <=> D-Ribose 5-phosphate + D-Xylulose 5-phosphate (R01641, EC 2.2.1.1). Catalysed by transketolase: ACN9ML_12960, ACN9ML_17005, ACN9ML_17010, ACN9ML_28680.
D-Ribose 5-phosphate <=> D-Ribulose 5-phosphate (R01056, EC 5.3.1.6). Catalysed by ribose 5-phosphate isomerase A: rpiA (ACN9ML_13295); ribose 5-phosphate isomerase B: rpiB (ACN9ML_27575).
Oxaloacetate => (S)-Malate. (S)-Malate + NAD+ <=> Oxaloacetate + NADH + H+ (R00342, EC 1.1.1.37). Catalysed by malate dehydrogenase: mdh (ACN9ML_25440).
Oxaloacetate => Phosphoenolpyruvate. ATP + Oxaloacetate <=> ADP + Phosphoenolpyruvate + CO2 (R00341, EC 4.1.1.49). Catalysed by phosphoenolpyruvate carboxykinase (ATP): pckA (ACN9ML_24025).
